Tetrahydrofolate biosynthesis in Lachnoanaerobaculum umeaense

Class: Cofactor biosynthesis. Proteins placed by automatic annotation (unreviewed entries).

Other members. Genes: D4A81_07795 (A0A385Q0Q3)
